LPS lipid A biosynthesis in Acinetobacter defluvii

Class: Bacterial outer membrane biogenesis. Proteins placed by automatic annotation (unreviewed entries).

Member: glucosamine-1-phosphate N-acetyltransferase (EC 2.3.1.157); UDP-N-acetylglucosamine diphosphorylase (EC 2.7.7.23). Genes: glmU (DJ533_18045, A0A2S2FH69)
  alpha-D-glucosamine 1-phosphate + acetyl-CoA = N-acetyl-alpha-D-glucosamine 1-phosphate + CoA + H(+) [RHEA:13725]
  N-acetyl-alpha-D-glucosamine 1-phosphate + UTP + H(+) = UDP-N-acetyl-alpha-D-glucosamine + diphosphate [RHEA:13509]
Member: UDP-3-O-(3-hydroxymyristoyl)glucosamine N-acyltransferase (EC 2.3.1.191). Genes: lpxD (DJ533_08530, A0A2S2FCJ0)
  a UDP-3-O-[(3R)-3-hydroxyacyl]-alpha-D-glucosamine + a (3R)-hydroxyacyl-[ACP] = a UDP-2-N,3-O-bis[(3R)-3-hydroxyacyl]-alpha-D-glucosamine + holo-[ACP] + H(+) [RHEA:53836]
Member: lipid-A-disaccharide synthase (EC 2.4.1.182). Genes: lpxB (DJ533_11145, A0A2S2FDQ1)
  a lipid X + a UDP-2-N,3-O-bis[(3R)-3-hydroxyacyl]-alpha-D-glucosamine = a lipid A disaccharide + UDP + H(+) [RHEA:67828]
